LPS core biosynthesis in Tabrizicola piscis

Class: Bacterial outer membrane biogenesis. Proteins placed by automatic annotation (unreviewed entries).

Member: lipid IVA 3-deoxy-D-manno-octulosonic acid transferase (EC 2.4.99.12). Genes: EI545_04030 (A0A3S8U396), EI545_04035 (A0A3S8U3E2), EI545_11990 (A0A3S8U7E5)
  lipid IVA (E. coli) + CMP-3-deoxy-beta-D-manno-octulosonate = alpha-Kdo-(2->6)-lipid IVA (E. coli) + CMP + H(+) [RHEA:28066]
